# Regulation of lipolysis in adipocytes - Odocoileus virginianus (white-tailed deer)
KEGG pathway ovr04923
Organism: Odocoileus virginianus (white-tailed deer) (Eukaryotes > Animals > Mammals > Artiodactyla)
Derived from the reference map by orthology, which does not show that the pathway is active here.
Class: Organismal Systems > Endocrine system

## Interactions and regulation (reference wiring, genes placed by orthology)
  Corticosterone indirectly induces expression of PNPLA2.
  PNPLA2 binds ABHD5.
  TSHB/CGA activates TSHR.
  TSHR activates GNAS/110145035 [GNAS].
  GNAS/110145035 [GNAS] activates ADCY1 group (ADCY1, ADCY2, ADCY3, ADCY4, ADCY5, ADCY6, ADCY7, ADCY8, ADCY9).
  ADCY1 group activates 3',5'-Cyclic AMP.
  3',5'-Cyclic AMP activates PRKACB/PRKACA.
  PRKACB/PRKACA activates PLIN1 and LIPE by phosphorylation.
  L-Adrenaline activates ADRB1/ADRB2/ADRB3.
  ADRB1/ADRB2/ADRB3 activates GNAS/110145035 [GNAS].
  L-Noradrenaline activates ADRB1/ADRB2/ADRB3.
  NPPA activates NPR1.
  NPR1 activates 3',5'-Cyclic GMP.
  INS activates INSR.
  INSR activates IRS2/IRS4/110126493 [IRS3].
  INSR indirectly activates PLAAT3.
  INSR indirectly represses expression of PNPLA2.
  PLAAT3 activates Arachidonate.
  IRS2/IRS4/110126493 [IRS3] activates PIK3CA group (PIK3CA, PIK3CD, PIK3R3, PIK3R2, PIK3R1).
  PIK3CA group indirectly activates AKT1/AKT3/AKT2.
  AKT1/AKT3/AKT2 activates PDE3B.
  Adenosine activates ADORA1.
  ADORA1 activates GNAI1/GNAI2.
  GNAI1/GNAI2 inhibits ADCY1 group.
  Prostaglandin E2 activates PTGER3.
  PTGER3 activates GNAI1/GNAI2.
  NPY activates NPY1R.
  NPY1R activates GNAI1/GNAI2.

## Genes
  PTGS1 (110146675): prostaglandin-endoperoxide synthase 1 [K00509; EC 1.14.99.1]
  PIK3CA (110128409): phosphatidylinositol-4,5-bisphosphate 3-kinase catalytic subunit alpha/beta/delta [K00922; EC 2.7.1.153]
  PIK3CD (110133401): phosphatidylinositol-4,5-bisphosphate 3-kinase catalytic subunit alpha/beta/delta [K00922; EC 2.7.1.153]
  MGLL (110129617): acylglycerol lipase [K01054; EC 3.1.1.23]
  PIK3R3 (110127085): phosphoinositide-3-kinase regulatory subunit alpha/beta/delta [K02649]
  PIK3R2 (110131686): phosphoinositide-3-kinase regulatory subunit alpha/beta/delta [K02649]
  PIK3R1 (110151992): phosphoinositide-3-kinase regulatory subunit alpha/beta/delta [K02649]
  ADRB1 (110130442): adrenergic receptor beta-1 [K04141]
  ADRB2 (110143953): adrenergic receptor beta-2 [K04142]
  ADRB3 (110126564): adrenergic receptor beta-3 [K04143]
  NPY1R (110143692): neuropeptide Y receptor type 1 [K04204]
  TSHR (110132025): thyrotropin receptor [K04249]
  PTGER3 (110136185): prostaglandin E receptor 3 [K04260]
  ADORA1 (110137635): adenosine receptor A1 [K04265]
  PRKACB (110135917): protein kinase A [K04345; EC 2.7.11.11]
  PRKACA (110152813): protein kinase A [K04345; EC 2.7.11.11]
  AKT1 (110139687): RAC serine/threonine-protein kinase [K04456; EC 2.7.11.1]
  AKT3 (110144907): RAC serine/threonine-protein kinase [K04456; EC 2.7.11.1]
  AKT2 (110150104): RAC serine/threonine-protein kinase [K04456; EC 2.7.11.1]
  INS (139029588): insulin [K04526]
  INSR (110135611): (RefSeq) insulin receptor isoform X1 [K04527; EC 2.7.10.1]
  GNAI1 (110130738): guanine nucleotide-binding protein G(i) subunit alpha [K04630]
  GNAI2 (110152227): guanine nucleotide-binding protein G(i) subunit alpha [K04630]
  GNAS (110145034): guanine nucleotide-binding protein G(s) subunit alpha [K04632]
  110145035: guanine nucleotide-binding protein G(s) subunit alpha [K04632]
  NPY (110127679): neuropeptide Y [K05232]
  TSHB (110124968): thyrotropin subunit beta [K05251]
  IRS2 (110140062): insulin receptor substrate 2 [K07187]
  LIPE (110123341): hormone-sensitive lipase [K07188; EC 3.1.1.79]
  ADCY1 (110151950): adenylate cyclase 1 [K08041; EC 4.6.1.1]
  ADCY2 (110132453): adenylate cyclase 2 [K08042; EC 4.6.1.1]
  ADCY3 (110122844): adenylate cyclase 3 [K08043; EC 4.6.1.1]
  ADCY4 (110129558): adenylate cyclase 4 [K08044; EC 4.6.1.1]
  ADCY5 (110142129): adenylate cyclase 5 [K08045; EC 4.6.1.1]
  ADCY6 (110133181): adenylate cyclase 6 [K08046; EC 4.6.1.1]
  ADCY7 (110150599): adenylate cyclase 7 [K08047; EC 4.6.1.1]
  ADCY8 (110125904): adenylate cyclase 8 [K08048; EC 4.6.1.1]
  ADCY9 (110151852): adenylate cyclase 9 [K08049; EC 4.6.1.1]
  CGA (110128372): glycoprotein hormones alpha chain [K08522]
  PLIN1 (110147692): perilipin-1 [K08768]
  AQP7 (110144998): aquaporin-7 [K08771]
  PTGS2 (110147462): prostaglandin-endoperoxide synthase 2 [K11987; EC 1.14.99.1]
  NPR1 (110135662): atrial natriuretic peptide receptor 1 [K12323; EC 4.6.1.2]
  NPPA (110142780): natriuretic peptide A [K12334]
  PDE3B (110141760): cGMP-inhibited 3',5'-cyclic phosphodiesterase B [K13296; EC 3.1.4.17]
  ABHD5 (110145189): abhydrolase domain-containing protein 5 [K13699; EC 2.3.1.51]
  PNPLA2 (110149637): patatin-like phospholipase domain-containing protein 2 [K16816; EC 3.1.1.3]
  PLAAT3 (110133600): HRAS-like suppressor 3 [K16817; EC 3.1.1.32, 3.1.1.4]
  110126493: insulin receptor substrate 3 [K17445]
  IRS4 (110140103): insulin receptor substrate 4 [K17446]
